MapMan bin: RNA processing > RNA modification > tRNA methylation > tRNA cytidine-methyltransferase (TRM140)
Species: Secale cereale
Database: MapMan bin assignment (PLAZA 5.0)
Identifier: 16.5.7.13
Parent bin: RNA processing > RNA modification > tRNA methylation

Genes assigned to this bin (1):
- GWHGASIY029994
